# Methane metabolism - Bacteroides faecium
KEGG pathway bfc00680
Organism: Bacteroides faecium (Prokaryotes > Bacteria > Bacteroidota > Bacteroides)
Genes are placed on KEGG's reference pathway by orthology. The organism may not use every step.
Class: Metabolism > Energy metabolism

[Serine biosynthesis, glycerate-3P => serine (module M00020, complete in this genome)]
1. 3-Phospho-D-glycerate => 3-Phosphonooxypyruvate. 3-Phospho-D-glycerate + NAD+ <=> 3-Phosphonooxypyruvate + NADH + H+ (R01513, EC 1.1.1.95). Catalysed by D-3-phosphoglycerate dehydrogenase / 2-oxoglutarate reductase: BacF7301_17005.
2. 3-Phosphonooxypyruvate => O-Phospho-L-serine. O-Phospho-L-serine + 2-Oxoglutarate <=> 3-Phosphonooxypyruvate + L-Glutamate (R04173, EC 2.6.1.52). Catalysed by phosphoserine aminotransferase: serC (BacF7301_17000).
3. O-Phospho-L-serine => L-Serine. O-Phospho-L-serine + H2O <=> L-Serine + Orthophosphate (R00582, EC 3.1.3.3). Catalysed by phosphoserine phosphatase: serB (BacF7301_18430).

[Formaldehyde assimilation, ribulose monophosphate pathway (module M00345, partly present)]
1. D-Ribulose 5-phosphate + Formaldehyde => D-arabino-Hex-3-ulose 6-phosphate. Reaction R05338. No gene is listed for this step.
2. D-arabino-Hex-3-ulose 6-phosphate => D-Fructose 6-phosphate. Reaction R05339. No gene is listed for this step.
3. D-Fructose 6-phosphate => D-Fructose 1,6-bisphosphate. ATP + D-Fructose 6-phosphate <=> ADP + D-Fructose 1,6-bisphosphate (R00756, EC 2.7.1.11). Catalysed by 6-phosphofructokinase 1: pfkA (BacF7301_25340); ATP-dependent phosphofructokinase / diphosphate-dependent phosphofructokinase: BacF7301_06185.
4. D-Fructose 1,6-bisphosphate <=> D-Glyceraldehyde 3-phosphate. D-Fructose 1,6-bisphosphate <=> Glycerone phosphate + D-Glyceraldehyde 3-phosphate (R01068, EC 4.1.2.13). Catalysed by fructose-bisphosphate aldolase, class II: BacF7301_23470; fructose-bisphosphate aldolase, class I: BacF7301_23195.

[Further reactions]
  Glycine => L-Serine. 5,10-Methylenetetrahydrofolate + Glycine + H2O <=> Tetrahydrofolate + L-Serine (R00945, EC 2.1.2.1). Catalysed by glycine hydroxymethyltransferase: BacF7301_19115.
  Hydroxypyruvate => D-Glycerate. D-Glycerate + NAD+ <=> Hydroxypyruvate + NADH + H+ (R01388, EC 1.1.1.29). Catalysed by glycerate dehydrogenase: BacF7301_16730.
  2-Phospho-D-glycerate <=> Phosphoenolpyruvate. 2-Phospho-D-glycerate <=> Phosphoenolpyruvate + H2O (R00658, EC 4.2.1.11). Catalysed by enolase 1/2/3: eno (BacF7301_13135).
  Oxaloacetate => (S)-Malate. (S)-Malate + NAD+ <=> Oxaloacetate + NADH + H+ (R00342, EC 1.1.1.37). Catalysed by malate dehydrogenase: BacF7301_01510, mdh (BacF7301_08850).
  Acetate <=> Acetyl phosphate. ATP + Acetate <=> ADP + Acetyl phosphate (R00315, EC 2.7.2.1). Catalysed by acetate kinase: BacF7301_07905.
  Acetyl phosphate <=> Acetyl-CoA. Acetyl-CoA + Orthophosphate <=> CoA + Acetyl phosphate (R00230, EC 2.3.1.8). Catalysed by phosphate acetyltransferase: pta (BacF7301_07900).
  Acetate <=> Acetyl-CoA. ATP + Acetate + CoA <=> AMP + Diphosphate + Acetyl-CoA (R00235, EC 6.2.1.1). Catalysed by acetyl-CoA synthetase: BacF7301_07400.
  (2R)-3-Sulfolactate => 3-Sulfopyruvate. (2R)-3-Sulfolactate + NAD+ <=> 3-Sulfopyruvate + NADH + H+ (R07136, EC 1.1.1.37). Catalysed by malate dehydrogenase: BacF7301_01510, mdh.
  D-Fructose 1,6-bisphosphate => D-Fructose 6-phosphate. D-Fructose 1,6-bisphosphate + H2O <=> D-Fructose 6-phosphate + Orthophosphate (R00762, EC 3.1.3.11). Catalysed by fructose-1,6-bisphosphatase III: BacF7301_16630.
  L-Serine => 5,10-Methylenetetrahydromethanopterin. L-Serine + 5,6,7,8-Tetrahydromethanopterin <=> 5,10-Methylenetetrahydromethanopterin + Glycine + H2O (R09099, EC 2.1.2.1). Catalysed by glycine hydroxymethyltransferase: BacF7301_19115.
  2-Phospho-D-glycerate <=> 3-Phospho-D-glycerate (R01518, EC 5.4.2.11, 5.4.2.12). Catalysed by 2,3-bisphosphoglycerate-dependent phosphoglycerate mutase: gpmA (BacF7301_23200); 2,3-bisphosphoglycerate-independent phosphoglycerate mutase: BacF7301_06530; 2,3-bisphosphoglycerate-independent phosphoglycerate mutase: BacF7301_01035.

[Modules complete in this genome]
  Serine biosynthesis, glycerate-3P => serine (M00020)
